# Sulfoquinovose metabolism - Phyllobacterium sp. 628
KEGG pathway phyl00566
Organism: Phyllobacterium sp. 628 (Prokaryotes > Bacteria > Alphaproteobacteria > Phyllobacterium)
Projected from a reference pathway through KEGG orthologs, so not all of it need apply to this organism.

Reactions
(2R)-3-Sulfolactate <=> 3-Sulfopyruvate. (2R)-3-Sulfolactate + NAD+ <=> 3-Sulfopyruvate + NADH + H+ (R07136, EC 1.1.1.37). Catalysed by malate dehydrogenase: mdh (HB779_03965).
